Heparin biosynthesis in Antrostomus carolinensis

Class: Glycan metabolism. Proteins placed by automatic annotation (unreviewed entries).

Member: heparosan-N-sulfate-glucuronate 5-epimerase (EC 5.1.3.17). Genes: N321_00701 (A0A094KBT0)
  [heparosan-N-sulfate](n) = [heparan-N-sulfate](n) [RHEA:20197]
Other members. Genes: N321_13707 (A0A094K5J0), N321_09279 (A0A094L3G5)
